AGORA2 Blautia coccoides YL58: Propanoate metabolism
Organism: Blautia coccoides YL58
3 reactions and 6 genes.

- Acetoacetate + ATP + CoA => Acetoacetyl-CoA + AMP + Diphosphate in the cytosol. Acetoacetyl Coenzyme A:Acetate Coa-Transferase (EC 6.2.1.16), encoded by unknown gene and (ADH70_RS12270 or ADH70_RS05535).
- 2-Oxobutanoate + CoA => Formate + Propanoyl-CoA in the cytosol. 2-Oxobutanoate formate lyase (EC 2.3.1.54), encoded by ADH70_RS07525 or ADH70_RS04685 or ADH70_RS07485.
- ADP + Propanoyl phosphate <=> ATP + Propionate in the cytosol. Propionate kinase (EC 2.7.2.1), encoded by ADH70_RS03415.